Pathway: Alcoholism - Camelus dromedarius (Arabian camel)
KEGG pathway cdk05034
Organism: Camelus dromedarius (Arabian camel) (Eukaryotes > Animals > Mammals > Artiodactyla)
Genes are placed on KEGG's reference pathway by orthology. The organism may not use every step.
Class: Human Diseases > Substance dependence

[Interactions and regulation (reference wiring, genes placed by orthology)]
* Ethanol inhibits GRIN1 group (GRIN1, GRIN2A, GRIN2B, GRIN2C, GRIN2D, GRIN3A, GRIN3B).
* HDAC1 group (HDAC1, HDAC2, HDAC3, HDAC5, HDAC4, HDAC6, HDAC7, HDAC8, HDAC9, HDAC10, HDAC11) binds the complex of 105084568 [H2A] group (105084568 [H2A], 105084590 [H2A], 105089150 [H2A], 105089152 [H2A], 105089158 [H2A], 105089165 [H2A], 105089172 [H2A], 105089181 [H2A], 105089185 [H2A], 105089198 [H2A], 105089199 [H2A], 105089551 [H2A], 105090388 [H2A], 105094141 [H2A], 105095708 [H2A], 105096518 [H2A], 105096843 [H2A], 105096917 [H2A], 105099836 [H2A], 105099876 [H2A], 105103162 [H2A], 105103165 [H2A], 105103166 [H2A], 105103477 [H2A], 116147779 [H2A], 116147780 [H2A], 116147781 [H2A], 116147782 [H2A], 116147783 [H2A], 116150196 [H2A], 116150754 [H2A]) + 105084567 [H2B] group (105084567 [H2B], 105084569 [H2B], 105084589 [H2B], 105089141 [H2B], 105089142 [H2B], 105089151 [H2B], 105089157 [H2B], 105089160 [H2B], 105089161 [H2B], 105089163 [H2B], 105089179 [H2B], 105089184 [H2B], 105094139 [H2B], 105098679 [H2B], 105102824 [H2B], 105103158 [H2B], 105103163 [H2B], 105103164 [H2B], 105106346 [H2B], 116147081 [H2B], 116147785 [H2B], 116147786 [H2B], 116147787 [H2B], 116150906 [H2B], 116150941 [H2B], 116150991 [H2B]).
* HAT1 binds the complex of 105089155 [H4] group (105089155 [H4], 105089162 [H4], 105089173 [H4], 116147788 [H4]) + H3-4 group (H3-4, 105084571 [H3], 105089154 [H3], 105089200 [H3], 105099631 [H3], 105103161 [H3], 105104655 [H3], 116147776 [H3], 116147777 [H3], 116148155 [H3]).
* Dopamine activates DRD2 and DRD1.
* DRD2 activates GNAI3 group (GNAI3, GNAI2, GNAI1, GNAO1, GNB1, GNB2, GNB3, GNB4, GNB5, GNG3, GNG4, GNG5, GNG7, GNG8, GNG10, GNG11, GNG14, GNG12, GNG13, GNGT1, GNGT2, 116156024 [GNG4]).
* GNAI3 group activates ADCY5.
* ADCY5 activates 3',5'-Cyclic AMP.
* 3',5'-Cyclic AMP activates PRKACB/PRKACA.
* PRKACB/PRKACA activates CREB1 group (CREB1, ATF2, ATF4, CREB3L4, CREB3L2, CREB3, CREB3L3, CREB3L1, CREB5, ATF6B) by phosphorylation.
* CREB1 group induces expression of CRH, NPY and BDNF.
* BDNF activates NTRK2.
* DRD1 activates GNAS/105095655 [GNAS].
* GNAS/105095655 [GNAS] activates ADCY5.
* Ethanol inhibits SLC29A1/SLC29A3/SLC29A2.
* Adenosine activates ADORA2A/ADORA2B.
* ADORA2A/ADORA2B activates GNAS/105095655 [GNAS].
* SOS2/SOS1 activates HRAS/KRAS/NRAS.
* HRAS/KRAS/NRAS activates ARAF/BRAF/RAF1.
* ARAF/BRAF/RAF1 activates MAP2K1 by phosphorylation.
* MAP2K1 activates MAPK1/MAPK3 by phosphorylation.
* MAPK1/MAPK3 indirectly induces expression of PDYN.
* CALM2 group (CALM2, CALML4, CALM1, CALM3, CALML6, CALML5) activates CAMKK1/CAMKK2 and HRAS/KRAS/NRAS.
* MAPK1/MAPK3 indirectly activates CREB1 group.
* CREB1 group induces expression of FOSB.
* CAMKK1/CAMKK2 activates CAMK4.
* CAMK4 activates CREB1 group by phosphorylation.
* PKIA inhibits PRKACB/PRKACA.
* PRKACB/PRKACA activates PPP1R1B and GRIN1 group by phosphorylation.
* PPP1R1B inhibits PPP1CB/PPP1CC/PPP1CA.
* PPP1CB/PPP1CC/PPP1CA inhibits GRIN1 group by dephosphorylation.

[Genes]
* 105085263: amine oxidase [flavin-containing] A [K00274; EC 1.4.3.4]
* MAOB (105085264): amine oxidase [flavin-containing] B [K00274; EC 1.4.3.4]
* TH (105106406): tyrosine 3-monooxygenase [K00501; EC 1.14.16.2]
* CAMKK1 (105095748): calcium/calmodulin-dependent protein kinase kinase 1 isoform X1 [K00908; EC 2.7.11.17]
* DDC (105105292): LOW QUALITY PROTEIN: aromatic-L-amino-acid decarboxylase [K01593; EC 4.1.1.28, 4.1.1.105]
* CALM2 (105092364): calmodulin-2 [K02183]
* CALML4 (105093281): calmodulin-like protein 4 isoform X1 [K02183]
* CALM1 (105096001): calmodulin-1 [K02183]
* CALM3 (105104026): calmodulin-3 [K02183]
* CALML6 (105105602): LOW QUALITY PROTEIN: calmodulin-like protein 6 [K02183]
* CALML5 (116147086): calmodulin-like [K02183]
* HRAS (105105427): GTPase HRas isoform X1 [K02833]
* SOS2 (105091467): LOW QUALITY PROTEIN: son of sevenless homolog 2 [K03099]
* SOS1 (105103654): son of sevenless homolog 1 isoform X1 [K03099]
* DRD1 (105101941): D(1A) dopamine receptor [K04144]
* DRD2 (105091720): D(2) dopamine receptor isoform X2 [K04145]
* ADORA2A (105095191): adenosine receptor A2a [K04266]
* ADORA2B (105085087): adenosine receptor A2b [K04267]
* PRKACB (105095035): cAMP-dependent protein kinase catalytic subunit beta isoform X1 [K04345; EC 2.7.11.11]
* PRKACA (105100776): cAMP-dependent protein kinase catalytic subunit alpha [K04345; EC 2.7.11.11]
* GNG14 (105104066): putative guanine nucleotide-binding protein G(I)/G(S)/G(O) subunit gamma-14 isoform X3 [K04347]
* GNG12 (116156911): guanine nucleotide-binding protein G(I)/G(S)/G(O) subunit gamma-12 [K04347]
* BDNF (105106448): LOW QUALITY PROTEIN: brain-derived neurotrophic factor [K04355]
* NTRK2 (105100473): BDNF/NT-3 growth factors receptor isoform X1 [K04360; EC 2.7.10.1]
* GRB2 (105104642): growth factor receptor-bound protein 2 [K04364]
* BRAF (105091663): serine/threonine-protein kinase B-raf isoform X1 [K04365; EC 2.7.11.1]
* RAF1 (105093099): RAF proto-oncogene serine/threonine-protein kinase isoform X1 [K04366; EC 2.7.11.1]
* MAP2K1 (105093267): dual specificity mitogen-activated protein kinase kinase 1 [K04368; EC 2.7.12.2]
* MAPK1 (105095214): mitogen-activated protein kinase 1 [K04371; EC 2.7.11.24]
* MAPK3 (105102769): mitogen-activated protein kinase 3 [K04371; EC 2.7.11.24]
* ATF4 (105091928): cyclic AMP-dependent transcription factor ATF-4 [K04374]
* ATF2 (105097571): cyclic AMP-dependent transcription factor ATF-2 [K04450]
* GNAO1 (105096168): guanine nucleotide-binding protein G(o) subunit alpha isoform X1 [K04534]
* GNB1 (105105557): guanine nucleotide-binding protein G(I)/G(S)/G(T) subunit beta-1 [K04536]
* GNB2 (105088562): guanine nucleotide-binding protein G(I)/G(S)/G(T) subunit beta-2 [K04537]
* GNB4 (105085924): guanine nucleotide-binding protein subunit beta-4 [K04538]
* GNB5 (105086620): guanine nucleotide-binding protein subunit beta-5 [K04539]
* GNG3 (105091500): guanine nucleotide-binding protein G(I)/G(S)/G(O) subunit gamma-3 [K04540]
* GNG4 (105088827): guanine nucleotide-binding protein G(I)/G(S)/G(O) subunit gamma-4 [K04541]
* 116156024: guanine nucleotide-binding protein G(I)/G(S)/G(O) subunit gamma-4 [K04541]
* GNG5 (105095042): LOW QUALITY PROTEIN: guanine nucleotide-binding protein G(I)/G(S)/G(O) subunit gamma-5 [K04542]
* GNG7 (116148370): guanine nucleotide-binding protein G(I)/G(S)/G(O) subunit gamma-7 [K04543]
* GNG8 (105104028): guanine nucleotide-binding protein G(I)/G(S)/G(O) subunit gamma-8 isoform X5 [K04544]
* GNG10 (116152527): guanine nucleotide-binding protein G(I)/G(S)/G(O) subunit gamma-10 [K04545]
* GNG11 (105088740): guanine nucleotide-binding protein G(I)/G(S)/G(O) subunit gamma-11 [K04546]
* GNG13 (105098452): guanine nucleotide-binding protein G(I)/G(S)/G(O) subunit gamma-13 [K04547]
* GNGT1 (105088741): guanine nucleotide-binding protein G(T) subunit gamma-T1 [K04548]
* GNGT2 (116157907): guanine nucleotide-binding protein G(I)/G(S)/G(O) subunit gamma-T2 isoform X1 [K04549]
* GNAI3 (105085647): guanine nucleotide-binding protein G(i) subunit alpha [K04630]
* GNAI2 (105087520): guanine nucleotide-binding protein G(i) subunit alpha-2 [K04630]
* GNAI1 (105100375): guanine nucleotide-binding protein G(i) subunit alpha-1 [K04630]
* 105095655: neuroendocrine secretory protein 55 [K04632]
* GNAS (105095656): LOW QUALITY PROTEIN: guanine nucleotide-binding protein G(s) subunit alpha isoforms XLas [K04632]
* SLC6A3 (105102174): LOW QUALITY PROTEIN: sodium-dependent dopamine transporter [K05036]
* GRIN1 (105106183): glutamate receptor ionotropic, NMDA 1 isoform X1 [K05208]
* GRIN2A (105089056): glutamate receptor ionotropic, NMDA 2A [K05209]
* GRIN2B (105096536): glutamate receptor ionotropic, NMDA 2B [K05210]
* GRIN2C (105104658): LOW QUALITY PROTEIN: glutamate receptor ionotropic, NMDA 2C [K05211]
* GRIN2D (105098957): LOW QUALITY PROTEIN: glutamate receptor ionotropic, NMDA 2D [K05212]
* GRIN3A (105086908): glutamate receptor ionotropic, NMDA 3A [K05213]
* GRIN3B (105104134): LOW QUALITY PROTEIN: glutamate receptor ionotropic, NMDA 3B [K05214]
* NPY (105095076): pro-neuropeptide Y [K05232]
* CRH (105097729): corticoliberin isoform X1 [K05256]
* CAMK4 (105095388): calcium/calmodulin-dependent protein kinase type IV isoform X2 [K05869; EC 2.7.11.17]
* CREB1 (105093562): cyclic AMP-responsive element-binding protein 1 isoform X2 [K05870]
* HDAC1 (105085792): histone deacetylase 1 [K06067; EC 3.5.1.98]
* HDAC2 (105099222): histone deacetylase 2 [K06067; EC 3.5.1.98]
* PPP1CB (105098564): serine/threonine-protein phosphatase PP1-beta catalytic subunit [K06269; EC 3.1.3.16]
* PPP1CC (105102484): serine/threonine-protein phosphatase PP1-gamma catalytic subunit isoform X1 [K06269; EC 3.1.3.16]
* PPP1CA (105104430): LOW QUALITY PROTEIN: serine/threonine-protein phosphatase PP1-alpha catalytic subunit [K06269; EC 3.1.3.16]
* SHC1 (105089005): SHC-transforming protein 1 isoform X1 [K06279]
* CAMKK2 (105102506): calcium/calmodulin-dependent protein kinase kinase 2 isoform X1 [K07359; EC 2.7.11.17]
* GNB3 (105098202): guanine nucleotide-binding protein G(I)/G(S)/G(T) subunit beta-3 [K07825]
* KRAS (105100066): GTPase KRas isoform X1 [K07827]
* NRAS (105089630): GTPase NRas [K07828]
* ADCY5 (105090284): LOW QUALITY PROTEIN: adenylate cyclase type 5 [K08045; EC 4.6.1.1]
* SLC18A2 (105095097): synaptic vesicular amine transporter [K08155]
* SLC18A1 (105102901): chromaffin granule amine transporter [K08155]
* ARAF (105102848): serine/threonine-protein kinase A-Raf isoform X1 [K08845; EC 2.7.11.1]
* FOSB (105095449): protein fosB isoform X1 [K09029]
* CREB5 (105095833): cyclic AMP-responsive element-binding protein 5 isoform X1 [K09047]
* CREB3L4 (105089327): cyclic AMP-responsive element-binding protein 3-like protein 4 isoform X1 [K09048]
* CREB3L2 (105091622): cyclic AMP-responsive element-binding protein 3-like protein 2 [K09048]
* CREB3 (105102288): cyclic AMP-responsive element-binding protein 3 [K09048]
* CREB3L3 (105105303): cyclic AMP-responsive element-binding protein 3-like protein 3 isoform X1 [K09048]
* CREB3L1 (105106926): cyclic AMP-responsive element-binding protein 3-like protein 1 [K09048]
* ATF6B (105090854): cyclic AMP-dependent transcription factor ATF-6 beta [K09049]
* 105084568: LOW QUALITY PROTEIN: histone H2A type 1 [K11251]
* 105084590: histone H2A-like [K11251]
* 105089150: histone H2A type 1-H-like [K11251]
* 105089152: histone H2A type 1-B/E [K11251]
* 105089158: histone H2A type 1-C [K11251]
* 105089165: histone H2A type 1-like [K11251]
* 105089172: histone H2A type 1 [K11251]
* 105089181: histone H2A type 1-like [K11251]
* 105089185: histone H2A type 1-J-like isoform X1 [K11251]
* 105089198: histone H2A type 1-A [K11251]
* 105089199: histone H2A type 1-A-like [K11251]
* 105089551: histone H2A.Z [K11251]
* 105090388: core histone macro-H2A.1 isoform X1 [K11251]
* 105094141: histone H2A type 3 [K11251]
* 105095708: histone H2A.V [K11251]
* 105096518: histone H2A.J [K11251]
* 105096843: histone H2A-Bbd type 2/3 [K11251]
* 105096917: histone H2A-Bbd type 1-like [K11251]
* 105099836: histone H2A-like [K11251]
* 105099876: core histone macro-H2A.2 [K11251]
* 105103162: histone H2A type 2-A [K11251]
* 105103165: histone H2A type 2-C [K11251]
* 105103166: histone H2A type 2-B [K11251]
* 105103477: histone H2A-Bbd type 2/3-like [K11251]
* 116147779: histone H2A type 1-B/E [K11251]
* 116147780: histone H2A type 1 [K11251]
* 116147781: histone H2A type 1 [K11251]
* 116147782: histone H2A type 1 [K11251]
* 116147783: histone H2A type 1 [K11251]
* 116150196: histone H2AX [K11251]
* 116150754: histone H2A-Bbd type 1-like [K11251]
* 105084567: histone H2B type 1 [K11252]
* 105084569: histone H2B type 1-N-like [K11252]
* 105084589: histone H2B type 1-like [K11252]
* 105089141: histone H2B type 1-A [K11252]
* 105089142: histone H2B type 1-A [K11252]
* 105089151: histone H2B type 1-B [K11252]
* 105089157: histone H2B type 1 [K11252]
* 105089160: histone H2B type 1 [K11252]
* 105089161: histone H2B type 1-M [K11252]
* 105089163: histone H2B type 1-like [K11252]
* 105089179: histone H2B type 1-L [K11252]
* 105089184: histone H2B type 1-K [K11252]
* 105094139: histone H2B type 3-B [K11252]
* 105098679: late histone H2B.L4 [K11252]
* 105102824: histone H2B.2-like [K11252]
* 105103158: histone H2B type 2-F isoform X1 [K11252]
* 105103163: histone H2B type 2-E [K11252]
* 105103164: histone H2B type 2-E [K11252]
* 105106346: late histone H2B.L4-like [K11252]
* 116147081: histone H2B type 1 [K11252]
* 116147785: histone H2B type 1 [K11252]
* 116147786: histone H2B type 1-like [K11252]
* 116147787: histone H2B type 1-J [K11252]
* 116150906: histone H2B type F-M-like [K11252]
* 116150941: late histone H2B.L4-like [K11252]
* 116150991: late histone H2B.L4-like [K11252]
* 105084571: histone H3.1 [K11253]
* 105089154: histone H3.1 [K11253]
* 105089200: histone H3.1-like [K11253]
* H3-4 (105094142): histone H3.1 [K11253]
* 105099631: histone H3.3 [K11253]
* 105103161: histone H3 [K11253]
* 105104655: histone H3.3 [K11253]
* 116147776: histone H3.1 [K11253]
* 116147777: histone H3.1-like [K11253]
* 116148155: LOW QUALITY PROTEIN: histone H3.3 [K11253]
* 105089155: histone H4 [K11254]
* 105089162: histone H4 [K11254]
* 105089173: histone H4 [K11254]
* 116147788: histone H4 [K11254]
* HAT1 (105091090): histone acetyltransferase type B catalytic subunit isoform X2 [K11303; EC 2.3.1.48]
* HDAC3 (105090801): histone deacetylase 3 [K11404; EC 3.5.1.98]
* HDAC8 (105098583): histone deacetylase 8 isoform X1 [K11405; EC 3.5.1.98]
* HDAC5 (105101051): histone deacetylase 5 isoform X1 [K11406; EC 3.5.1.98]
* HDAC4 (105103240): histone deacetylase 4 isoform X1 [K11406; EC 3.5.1.98]
* HDAC6 (105103305): histone deacetylase 6 isoform X1 [K11407; EC 3.5.1.98]
* HDAC7 (105103805): histone deacetylase 7 isoform X1 [K11408; EC 3.5.1.98]
* HDAC9 (105092891): histone deacetylase 9 isoform X2 [K11409; EC 3.5.1.98]
* HDAC11 (105093074): histone deacetylase 11 isoform X1 [K11418; EC 3.5.1.98]
* SLC29A1 (105088637): solute carrier family 29 (equilibrative nucleoside transporter), member 1/2/3 [K15014]
* SLC29A3 (105099864): solute carrier family 29 (equilibrative nucleoside transporter), member 1/2/3 [K15014]
* SLC29A2 (105104461): solute carrier family 29 (equilibrative nucleoside transporter), member 1/2/3 [K15014]
* PPP1R1B (105099045): protein phosphatase 1 regulatory subunit 1B isoform X1 [K15494]
* PDYN (105096049): proenkephalin-B [K15840]
* PKIA (105088537): cAMP-dependent protein kinase inhibitor alpha [K15985]
* SHC2 (105093416): LOW QUALITY PROTEIN: SHC-transforming protein 2 [K17447]
* SHC3 (105086410): LOW QUALITY PROTEIN: SHC-transforming protein 3 [K17448]
* SHC4 (105104832): SHC-transforming protein 4 [K17449]
* HDAC10 (105090357): polyamine deacetylase HDAC10 isoform X1 [K18671; EC 3.5.1.98]
